Organism: Chenopodium quinoa
Source: MapMan bin assignment (MapMan store resource 546)

Genes assigned to this bin (4):
aur62001863-ra, aur62009661-ra, aur62010219-ra, aur62013215-ra

MapMan bin: External stimuli response > light > UV-A/blue light > phototropin-mediated photoperception > phototropin photoreceptor
Identifier: 26.1.2.2.1
Parent bin: External stimuli response > light > UV-A/blue light > phototropin-mediated photoperception
